A KEGG organism pathway
Organism: Candida orthopsilosis (Eukaryotes > Fungi > Ascomycetes > Pichiomycetes)
Projected from a reference pathway through KEGG orthologs, so not all of it need apply to this organism.

[Reaction sequence 1]
Step 1: 5-Phospho-alpha-D-ribose 1-diphosphate <=> 1-(5-Phospho-D-ribosyl)-ATP. 1-(5-Phospho-D-ribosyl)-ATP + Diphosphate <=> ATP + 5-Phospho-alpha-D-ribose 1-diphosphate (R01071, EC 2.4.2.17). Catalysed by ATP phosphoribosyltransferase: CORT_0F00310.
Step 2: 1-(5-Phospho-D-ribosyl)-ATP => Phosphoribosyl-AMP. 1-(5-Phospho-D-ribosyl)-ATP + H2O <=> Phosphoribosyl-AMP + Diphosphate (R04035, EC 3.6.1.31). Catalysed by phosphoribosyl-ATP pyrophosphohydrolase / phosphoribosyl-AMP cyclohydrolase / histidinol dehydrogenase: CORT_0E02770.
Step 3: Phosphoribosyl-AMP => 5-(5-Phospho-D-ribosylaminoformimino)-1-(5-phosphoribosyl)-imidazole-4-carboxamide. Phosphoribosyl-AMP + H2O <=> 5-(5-Phospho-D-ribosylaminoformimino)-1-(5-phosphoribosyl)-imidazole-4-carboxamide (R04037, EC 3.5.4.19). Catalysed by phosphoribosyl-ATP pyrophosphohydrolase / phosphoribosyl-AMP cyclohydrolase / histidinol dehydrogenase: CORT_0E02770.
Step 4: 5-(5-Phospho-D-ribosylaminoformimino)-1-(5-phosphoribosyl)-imidazole-4-carboxamide <=> N-(5'-Phospho-D-1'-ribulosylformimino)-5-amino-1-(5''-phospho-D-ribosyl)-4-imidazolecarboxamide (R04640, EC 5.3.1.16). Catalysed by phosphoribosylformimino-5-aminoimidazole carboxamide ribotide isomerase: CORT_0B00570.
Step 5: N-(5'-Phospho-D-1'-ribulosylformimino)-5-amino-1-(5''-phospho-D-ribosyl)-4-imidazolecarboxamide => D-erythro-1-(Imidazol-4-yl)glycerol 3-phosphate. N-(5'-Phospho-D-1'-ribulosylformimino)-5-amino-1-(5''-phospho-D-ribosyl)-4-imidazolecarboxamide + L-Glutamine <=> D-erythro-1-(Imidazol-4-yl)glycerol 3-phosphate + 1-(5'-Phosphoribosyl)-5-amino-4-imidazolecarboxamide + L-Glutamate (R04558, EC 4.3.2.10). Catalysed by imidazole glycerol-phosphate synthase: CORT_0G03330.
Step 6: D-erythro-1-(Imidazol-4-yl)glycerol 3-phosphate => 3-(Imidazol-4-yl)-2-oxopropyl phosphate. D-erythro-1-(Imidazol-4-yl)glycerol 3-phosphate <=> 3-(Imidazol-4-yl)-2-oxopropyl phosphate + H2O (R03457, EC 4.2.1.19). Catalysed by imidazoleglycerol-phosphate dehydratase: CORT_0A08890.
Step 7: 3-(Imidazol-4-yl)-2-oxopropyl phosphate <=> L-Histidinol phosphate. L-Histidinol phosphate + 2-Oxoglutarate <=> 3-(Imidazol-4-yl)-2-oxopropyl phosphate + L-Glutamate (R03243, EC 2.6.1.9). Catalysed by histidinol-phosphate aminotransferase: CORT_0E02430.
Step 8: L-Histidinol phosphate => L-Histidinol. L-Histidinol phosphate + H2O <=> L-Histidinol + Orthophosphate (R03013, EC 3.1.3.15). Catalysed by histidinol-phosphatase (PHP family): CORT_0G03990.
Step 9: L-Histidinol => L-Histidinal. L-Histidinol + NAD+ <=> L-Histidinal + NADH + H+ (R03012, EC 1.1.1.23). Catalysed by phosphoribosyl-ATP pyrophosphohydrolase / phosphoribosyl-AMP cyclohydrolase / histidinol dehydrogenase: CORT_0E02770.
Step 10: L-Histidinal => L-Histidine. L-Histidinal + H2O + NAD+ <=> L-Histidine + NADH + H+ (R01163, EC 1.1.1.23). Catalysed by phosphoribosyl-ATP pyrophosphohydrolase / phosphoribosyl-AMP cyclohydrolase / histidinol dehydrogenase: CORT_0E02770.

[Further reactions]
  S-(Hercyn-2-yl)-L-cysteine S-oxide => Ergothioneine. S-(Hercyn-2-yl)-L-cysteine S-oxide + Reduced acceptor <=> Ergothioneine + Pyruvate + Ammonia + Acceptor (R11023, EC 4.4.1.36). Catalysed by hercynylcysteine S-oxide lyase: CORT_0B07210.
  Imidazole-4-acetaldehyde => Imidazole-4-acetate. Imidazole-4-acetaldehyde + NAD+ + H2O <=> Imidazole-4-acetate + NADH + H+ (R04065, EC 1.2.1.3). Catalysed by aldehyde dehydrogenase (NAD+): CORT_0A11550, CORT_0B10550, CORT_0D04080, CORT_0G03110.
  Carnosine => beta-Alanyl-N(pi)-methyl-L-histidine. S-Adenosyl-L-methionine + Carnosine <=> S-Adenosyl-L-homocysteine + beta-Alanyl-N(pi)-methyl-L-histidine (R02144, EC 2.1.1.22). Catalysed by carnosine N-methyltransferase: CORT_0G02080.

The pathway described above: Histidine metabolism - Candida orthopsilosis
KEGG pathway cot00340
Class: Metabolism > Amino acid metabolism

[Modules complete in this genome]
  Histidine biosynthesis, PRPP => histidine (M00026)
